Novobiocin biosynthesis - Candidatus Enterovibrio altilux
KEGG pathway elux00401
Organism: Candidatus Enterovibrio altilux (Prokaryotes > Bacteria > other Gammaproteobacteria > Enterovibrio)
The steps and any description are KEGG's general ones. This genome's genes are matched to them by orthology.
Class: Metabolism > Biosynthesis of other secondary metabolites

## Reactions
* L-Tyrosine <=> 3-(4-Hydroxyphenyl)pyruvate. L-Tyrosine + 2-Oxoglutarate <=> 3-(4-Hydroxyphenyl)pyruvate + L-Glutamate (R00734, EC 2.6.1.57). Catalysed by aromatic-amino-acid transaminase: BTN50_1856.
* Prephenate => 3-(4-Hydroxyphenyl)pyruvate. Prephenate + NAD+ <=> 3-(4-Hydroxyphenyl)pyruvate + CO2 + NADH + H+ (R01728, EC 1.3.1.12). Catalysed by chorismate mutase / prephenate dehydrogenase: BTN50_1840.
